MapMan bin: Cell division > meiotic recombination > meiotic initiation > chromosome axis protein (ASY3)
Species: Beta vulgaris subsp. vulgaris
Database: MapMan bin assignment (MapMan store resource 534)
Identifier: 13.3.1.5
Parent bin: Cell division > meiotic recombination > meiotic initiation

Genes assigned to this bin (1):
- bv4_071050_cxsa
